# Lysine degradation - Nocardioides aquaticus
KEGG pathway naqu00310
Organism: Nocardioides aquaticus (Prokaryotes > Bacteria > Actinomycetota > Nocardioides)
Projected from a reference pathway through KEGG orthologs, so not all of it need apply to this organism.
Class: Metabolism > Amino acid metabolism

Reactions
  5-Aminopentanoate <=> 5-Oxopentanoate. 5-Aminopentanoate + 2-Oxoglutarate <=> 5-Oxopentanoate + L-Glutamate (R02274, EC 2.6.1.48). Catalysed by 4-aminobutyrate aminotransferase / (S)-3-amino-2-methylpropionate transaminase / 5-aminovalerate transaminase: gabT (ENKNEFLB_01443).
  5-Oxopentanoate <=> Glutarate. 5-Oxopentanoate + NAD+ + H2O <=> Glutarate + NADH + H+ (R02401, EC 1.2.1.20). Catalysed by succinate-semialdehyde dehydrogenase / glutarate-semialdehyde dehydrogenase: gabD2 (ENKNEFLB_01138), sad_2 (ENKNEFLB_04380), sad_1 (ENKNEFLB_00518).
  Glutaryl-CoA => Crotonoyl-CoA. Glutaryl-CoA + Electron-transferring flavoprotein <=> Crotonoyl-CoA + Reduced electron-transferring flavoprotein + CO2 (R02488, EC 1.3.8.6). Catalysed by glutaryl-CoA dehydrogenase: mmgC_2 (ENKNEFLB_03512).
  Crotonoyl-CoA => (S)-3-Hydroxybutanoyl-CoA. (S)-3-Hydroxybutanoyl-CoA <=> Crotonoyl-CoA + H2O (R03026, EC 4.2.1.17). Catalysed by enoyl-CoA hydratase: echA8_2 (ENKNEFLB_01912); 3-hydroxyacyl-CoA dehydrogenase / enoyl-CoA hydratase / 3-hydroxybutyryl-CoA epimerase: fadJ (ENKNEFLB_04356).
  (S)-3-Hydroxybutanoyl-CoA <=> Acetoacetyl-CoA. (S)-3-Hydroxybutanoyl-CoA + NAD+ <=> Acetoacetyl-CoA + NADH + H+ (R01975, EC 1.1.1.35). Catalysed by 3-hydroxyacyl-CoA dehydrogenase / enoyl-CoA hydratase / 3-hydroxybutyryl-CoA epimerase: fadJ.
  Acetoacetyl-CoA => Acetyl-CoA. 2 Acetyl-CoA <=> CoA + Acetoacetyl-CoA (R00238, EC 2.3.1.9). Catalysed by acetyl-CoA C-acetyltransferase: ENKNEFLB_01892, fadI (ENKNEFLB_02561), fadA_2 (ENKNEFLB_03401), fadA_3 (ENKNEFLB_04357).
  L-Lysine <=> D-Lysine (R00460, EC 5.1.1.10). Catalysed by amino-acid racemase: ygeA (ENKNEFLB_00886).
  Enzyme N6-(dihydrolipoyl)lysine => Enzyme N6-(lipoyl)lysine. Enzyme N6-(dihydrolipoyl)lysine + NAD+ <=> Enzyme N6-(lipoyl)lysine + NADH + H+ (R07618, EC 1.8.1.4). Catalysed by dihydrolipoyl dehydrogenase: lpdC (ENKNEFLB_01225), pdhD (ENKNEFLB_02973).
  L-Lysine <=> (3S)-3,6-Diaminohexanoate (R00461, EC 5.4.3.2). Catalysed by lysine 2,3-aminomutase: kamA (ENKNEFLB_02387).
  (3S)-3,6-Diaminohexanoate <=> (3S,5S)-3,5-Diaminohexanoate (R03275, EC 5.4.3.3). Catalysed by beta-lysine 5,6-aminomutase alpha subunit: kamD (ENKNEFLB_02385); beta-lysine 5,6-aminomutase beta subunit: kamE (ENKNEFLB_02384).
  (3S,5S)-3,5-Diaminohexanoate <=> (S)-5-Amino-3-oxohexanoic acid. (3S,5S)-3,5-Diaminohexanoate + H2O + NAD+ <=> (S)-5-Amino-3-oxohexanoic acid + Ammonia + NADH + H+ (R03349, EC 1.4.1.11). Catalysed by L-erythro-3,5-diaminohexanoate dehydrogenase: kdd (ENKNEFLB_02386).
  (S)-5-Amino-3-oxohexanoic acid => Acetoacetate + L-3-Aminobutyryl-CoA. (S)-5-Amino-3-oxohexanoic acid + Acetyl-CoA <=> L-3-Aminobutyryl-CoA + Acetoacetate (R10564, EC 2.3.1.247). Catalysed by 3-keto-5-aminohexanoate cleavage enzyme: kce (ENKNEFLB_00763).
  L-3-Aminobutyryl-CoA => Crotonoyl-CoA. L-3-Aminobutyryl-CoA <=> Crotonoyl-CoA + Ammonia (R03030, EC 4.3.1.14). Catalysed by 3-aminobutyryl-CoA ammonia-lyase: kal (ENKNEFLB_02383).
  D-Lysine <=> (2R,5S)-2,5-Diaminohexanoate (R02852, EC 5.4.3.3). Catalysed by beta-lysine 5,6-aminomutase alpha subunit: kamD; beta-lysine 5,6-aminomutase beta subunit: kamE.
  4-Trimethylammoniobutanal => 4-Trimethylammoniobutanoate. 4-Trimethylammoniobutanal + NAD+ + H2O <=> 4-Trimethylammoniobutanoate + NADH + H+ (R03283, EC 1.2.1.3). Catalysed by aldehyde dehydrogenase (NAD+): aldA (ENKNEFLB_01215).
